One subsystem of EMBL GEMs Oceanobacillus timonensis Marseille P3532, a genome-scale metabolic model of Oceanobacillus timonensis Marseille P3532: 3 reactions and 5 genes.
The model file names no subsystems; reactions are grouped by the subsystem or pathway that their identifiers have in BiGG, VMH, KEGG or MetaCyc, so a group may be only a fragment of its pathway.

reaction | equation | compartment | EC | gene rule | PMID
Isobutyryl-CoA mutase | Butanoyl-CoA ⇌ Isobutyryl-CoA | cytosol | 5.4.99.13 | - | -
Inositol 2-dehydrogenase | Myo-Inositol + NAD+ → H+ + NADH + 2-Inosose | cytosol | 1.1.1.18 | WP_080873204.1 or WP_080875733.1 or WP_080875931.1 | -
3-oxoacid CoA-transferase (Succinyl-CoA: acetoacetate) | Acetoacetate + Succinyl-CoA → Acetoacetyl-CoA + Succinate | cytosol | 2.8.3.5 | WP_080872611.1 and WP_080872613.1 | -

Genes: WP_080873204.1, WP_080875733.1, WP_080875931.1, WP_080872611.1, WP_080872613.1

Subsystem: Central Metabolism